DNA damage response > nucleotide excision repair (NER) > global genome nucleotide excision repair (GG-NER) > UV-damaged DNA-binding protein (UV-DDB) heterodimer > ubiquitination complex adapter component DDB1
Zoysia japonica ssp. nagirizaki, MapMan bin assignment (PLAZA 5.0)

Identifier: 14.6.1.3.1
Parent bin: DNA damage response > nucleotide excision repair (NER) > global genome nucleotide excision repair (GG-NER) > UV-damaged DNA-binding protein (UV-DDB) heterodimer

Genes assigned to this bin (1):
- Zjn_sc00027.1.g00210.1.sm.mkhc
